MapMan bin: Protein translocation > chloroplast > thylakoid membrane SRP insertion system > TIC-to-SRP handover factor (LTD)
Species: Citrus clementina
Database: MapMan bin assignment (PLAZA 5.0)
Identifier: 23.1.7.1
Parent bin: Protein translocation > chloroplast > thylakoid membrane SRP insertion system

Genes assigned to this bin (1):
- LOC18055238 (protein LHCP TRANSLOCATION DEFECT)
